AMP biosynthesis via de novo pathway in Aneurinibacillus aneurinilyticus ATCC 12856

Class: Purine metabolism. Proteins placed by automatic annotation (unreviewed entries).

Sub-pathway: AMP from IMP
Step 1 of 2: adenylosuccinate synthase (EC 6.3.4.4). Genes: purA (HMPREF0083_05923, U1WQF5)
  IMP + L-aspartate + GTP = N(6)-(1,2-dicarboxyethyl)-AMP + GDP + phosphate + 2 H(+) [RHEA:15753]
Step 2 of 2: adenylosuccinate lyase (EC 4.3.2.2). Genes: HMPREF0083_03244 (U1WJA2)
  N(6)-(1,2-dicarboxyethyl)-AMP = fumarate + AMP [RHEA:16853]
  (2S)-2-[5-amino-1-(5-phospho-beta-D-ribosyl)imidazole-4-carboxamido]succinate = 5-amino-1-(5-phospho-beta-D-ribosyl)imidazole-4-carboxamide + fumarate [RHEA:23920]
